# Phenylalanine metabolism - Blastococcus montanus
KEGG pathway bmon00360
Organism: Blastococcus montanus (Prokaryotes > Bacteria > Actinomycetota > Blastococcus)
The steps and any description are KEGG's general ones. This genome's genes are matched to them by orthology.
Only part of this genome's gene assignments is listed here.
Class: Metabolism > Amino acid metabolism

## Reactions
* Phenylacetic acid => Phenylacetyl-CoA. ATP + Phenylacetic acid + CoA <=> AMP + Diphosphate + Phenylacetyl-CoA (R02539, EC 6.2.1.30). Catalysed by phenylacetate-CoA ligase: paaK (ABDB74_12410).
* Phenylacetyl-CoA => 2-(1,2-Epoxy-1,2-dihydrophenyl)acetyl-CoA. Phenylacetyl-CoA + Oxygen + NADPH + H+ <=> 2-(1,2-Epoxy-1,2-dihydrophenyl)acetyl-CoA + H2O + NADP+ (R09838, EC 1.14.13.149). Catalysed by ring-1,2-phenylacetyl-CoA epoxidase subunit PaaA: paaA (ABDB74_12415); ring-1,2-phenylacetyl-CoA epoxidase subunit PaaB: paaB (ABDB74_12420); ring-1,2-phenylacetyl-CoA epoxidase subunit PaaC: paaC (ABDB74_12425); ring-1,2-phenylacetyl-CoA epoxidase subunit PaaD: paaD (ABDB74_12430); ring-1,2-phenylacetyl-CoA epoxidase subunit PaaE: paaE (ABDB74_12435).
* Phenylacetyl-CoA => Phenylacetic acid. Phenylacetyl-CoA + H2O <=> Phenylacetic acid + CoA (R09840, EC 3.1.2.-). Catalysed by acyl-CoA thioesterase: paaI (ABDB74_12400).
* Phenylpyruvate <=> L-Phenylalanine. L-Phenylalanine + 2-Oxoglutarate <=> Phenylpyruvate + L-Glutamate (R00694, EC 2.6.1.9). Catalysed by histidinol-phosphate aminotransferase: hisC (ABDB74_17610).
* L-Phenylalanine => 2-Phenylacetamide. L-Phenylalanine + Oxygen <=> 2-Phenylacetamide + CO2 (R00698, EC 1.11.1.21). Catalysed by catalase-peroxidase: katG (ABDB74_12940).
